fatty acid elongation -- saturated

Organism: Synechococcus elongatus PCC 7942
Source: SynelCyc 26.5
This pathway was predicted computationally in this organism.

Reaction steps:
1. a 2,3,4-saturated fatty acyl-[acp] + a malonyl-[acp] + H+ => a soluble [acyl-carrier protein] + a 3-oxoacyl-[acyl-carrier protein] + CO2 (EC 2.3.1.86, 2.3.1.85, 2.3.1.41; 3-OXOACYL-ACP-SYNTH-RXN)
   enzyme: 3-oxoacyl-(acyl-carrier-protein) synthase II, encoded by fabF (SYNPCC7942_0537)
2. a 3-oxoacyl-[acyl-carrier protein] + NADPH + H+ => a (3R)-3-hydroxyacyl-[acyl-carrier protein] + NADP+ (EC 2.3.1.86, 2.3.1.85, 1.1.1.100; 3-OXOACYL-ACP-REDUCT-RXN)
   enzyme: 3-oxoacyl-(acyl-carrier protein) reductase, gene not recorded
   enzyme: 3-oxoacyl-(acyl-carrier-protein) reductase, encoded by fabG (SYNPCC7942_0684)
3. a (3R)-3-hydroxyacyl-[acyl-carrier protein] => a trans-2-enoyl-[acyl-carrier protein] + H2O (EC 2.3.1.86, 2.3.1.85, 4.2.1.59; 3-HYDROXYDECANOYL-ACP-DEHYDR-RXN)
   enzyme: beta-hydroxyacyl-(acyl-carrier-protein) dehydratase FabZ, encoded by fabZ (SYNPCC7942_0930); located in cytosol
4. a trans-2-enoyl-[acyl-carrier protein] + NADH + H+ => a 2,3,4-saturated fatty acyl-[acp] + NAD+ (EC 1.3.1.9; ENOYL-ACP-REDUCT-NADH-RXN)
   enzyme: enoyl-(acyl-carrier-protein) reductase, encoded by fabI (SYNPCC7942_0126)
5. NADPH + a trans-2-enoyl-[acyl-carrier protein] + H+ => a 2,3,4-saturated fatty acyl-[acp] + NADP+ (EC 1.3.1.39, 1.3.1.104, 2.3.1.86, 2.3.1.85, 1.3.1.10; ENOYL-ACP-REDUCT-NADPH-RXN)
   no enzyme is linked to this step in the database
   follows step 3

Genes (4): fabF, fabG, fabZ, fabI

Identifier: FASYN-ELONG-PWY
Pathway class: Fatty Acid Biosynthesis
Linked pathways: ACETOACETYL-S-ACP -> superpathway of fatty acid biosynthesis initiation (E. coli)
Evidence: computational
